Organism: Sisymbrium irio
Source: PlantRegMap
Method: promoter scan with the factor's binding motif, no further support

Genes with the motif in their promoter (1790):
676695156 676695196 676695210 676695212 676695262 676695332 676695374 676695376 676695380 676695416 676695424 676695486 676695488 676695530 676695538 676695654 676695664 676695692 676695698 676695728 676695758 676695794 676695798 676695800 676695806
676695850 676695852 676695888 676695924 676695960 676695966 676695968 676696034 676696038 676696042 676696046 676696052 676696060 676696124 676696144 676696148 676696226 676696244 676696258 676696292 676696302 676696312 676696322 676696338 676696356
676696358 676696448 676696484 676696520 676696544 676696570 676696572 676696576 676696622 676696632 676696680 676696698 676696746 676696824 676696862 676696894 676696908 676696918 676696928 676696962 676696978 676697020 676697068 676697124 676697186
676697220 676697274 676697284 676697396 676697406 676697414 676697478 676697534 676697622 676697772 676697834 676697916 676697934 676697958 676697994 676698016 676698024 676698054 676698076 676698122 676698234 676698356 676698508 676698560 676698634
676698748 676698766 676698792 676698826 676698852 676698974 676698982 676699060 676699120 676699122 676699224 676699230 676699272 676699276 676699300 676699304 676699320 676699388 676699422 676699430 676699464 676699580 676699634 676699652 676699796
676699820 676699824 676699836 676699882 676699934 676699978 676700034 676700100 676700134 676700152 676700180 676700188 676700202 676700294 676700312 676700360 676700428 676700436 676700466 676700478 676700500 676700522 676700530 676700538 676700594
676700634 676700740 676700762 676700770 676700780 676700824 676700850 676700890 676700932 676700968 676701070 676701130 676701144 676701150 676701160 676701198 676701336 676701364 676701406 676701438 676701484 676701536 676701540 676701620 676701622
676701656 676701688 676701752 676701766 676701920 676701988 676702252 676702326 676702344 676702390 676702416 676702440 676702456 676702478 676702488 676702540 676702552 676702570 676702584 676702668 676702694 676702696 676702720 676702814 676702884
676703012 676703040 676703066 676703210 676703212 676703252 676703294 676703302 676703326 676703344 676703416 676703490 676703582 676703656 676703678 676703710 676703740 676703808 676703822 676703842 676703844 676703846 676704004 676704040 676704070
676704100 676704112 676704124 676704226 676704342 676704386 676704452 676704484 676704516 676704540 676704588 676704602 676704624 676704626 676704670 676704694 676704712 676704718 676704750 676704824 676704836 676704846 676704850 676704868 676705096
676705098 676705108 676705112 676705152 676705154 676705202 676705212 676705302 676705324 676705340 676705422 676705430 676705486 676705550 676705572 676705628 676705666 676705760 676705786 676705816 676705890 676705898 676705916 676705928 676706036
676706048 676706106 676706112 676706174 676706202 676706210 676706226 676706244 676706258 676706316 676706318 676706332 676706336 676706398 676706450 676706480 676706492 676706568 676706580 676706612 676706726 676706770 676706890 676706924 676706984
676707008 676707014 676707020 676707074 676707112 676707114 676707116 676707118 676707126 676707132 676707262 676707316 676707320 676707352 676707356 676707362 676707398 676707404 676707408 676707482 676707498 676707502 676707508 676707536 676707562
676707580 676707598 676707630 676707668 676707674 676707696 676707700 676707710 676707726 676707732 676707766 676707822 676707824 676707864 676707876 676707902 676707924 676707926 676707946 676707966 676708006 676708172 676708188 676708380 676708384
676708710 676708716 676708730 676708946 676709124 676709154 676709270 676709322 676709324 676709326 676709370 676709386 676709390 676709442 676709504 676709536 676709554 676709560 676709576 676709590 676709706 676709750 676709764 676709874 676709900
676709986 676710124 676710126 676710154 676710158 676710170 676710192 676710210 676710214 676710216 676710228 676710258 676710264 676710312 676710344 676710554 676710832 676710834 676710836 676710932 676711016 676711026 676711062 676711110 676711186
676711272 676711344 676711360 676711480 676711560 676711570 676711572 676711574 676711614 676711640 676711682 676711698 676711744 676711854 676711870 676711906 676712008 676712018 676712034 676712056 676712186 676712320 676712518 676712524 676712526
676712598 676712650 676712680 676712752 676712896 676713010 676713438 676713490 676713512 676713556 676713616 676713688 676713926 676713948 676714012 676714176 676714178 676714392 676714414 676714484 676714530 676714704 676714738 676714772 676714838
676715000 676715110 676715114 676715230 676715240 676715280 676715282 676715436 676715458 676715516 676715556 676715606 676715608 676715610 676715720 676715752 676715812 676715832 676715968 676716050 676716102 676716294 676716326 676716380 676716442
676716602 676716624 676716634 676716780 676716820 676716822 676716832 676716954 676716960 676717024 676717028 676717102 676717182 676717364 676717474 676717478 676717480 676717512 676717520 676717534 676717570 676717626 676717658 676717704 676717752
676717804 676717808 676717840 676717922 676717978 676717994 676718258 676718294 676718316 676718366 676718368 676718400 676718652 676718744 676718870 676718912 676718950 676718990 676718994 676719130 676719224 676719314 676719322 676719350 676719368
676719452 676719466 676719482 676719488 676719506 676719508 676719638 676719730 676719740 676719770 676719914 676719916 676719952 676719980 676719986 676720000 676720168 676720238 676720330 676720374 676720418 676720468 676720480 676720506 676720634
676720866 676720956 676720992 676721040 676721396 676721430 676721492 676721500 676721502 676721520 676721562 676721692 676721718 676722124 676722204 676722588 676722700 676722702 676722712 676722714 676722780 676722840 676722842 676722884 676722906
676722908 676722972 676722976 676722984 676723066 676723122 676723184 676723242 676723422 676723628 676723650 676723730 676723732 676723804 676723808 676723818 676723924 676723936 676723948 676724028 676724138 676724250 676724252 676724298 676724304
676724406 676724414 676724424 676724522 676724544 676724578 676724612 676724830 676724958 676724996 676725042 676725104 676725126 676725226 676725228 676725240 676725300 676725342 676725494 676725508 676725526 676725578 676725580 676725650 676725660
676725662 676725744 676725788 676725804 676725816 676725880 676725892 676725910 676725938 676726014 676726048 676726250 676726354 676726370 676726650 676726664 676726674 676726704 676726838 676727168 676727204 676727218 676727336 676727454 676727466
676727602 676727606 676727828 676727926 676727954 676727956 676728052 676728148 676728164 676728218 676728220 676728240 676728306 676728396 676728402 676728710 676728850 676728916 676729110 676729168 676729218 676729292 676729320 676729334 676729352
676729356 676729560 676729582 676729720 676729784 676729916 676729984 676729996 676730006 676730172 676730174 676730254 676730318 676730342 676730374 676730422 676730426 676730438 676730458 676730504 676730552 676730586 676730656 676730774 676730880
676730944 676730968 676731012 676731038 676731058 676731162 676731268 676731284 676731474 676731578 676731674 676731698 676731742 676731880 676731882 676731896 676731900 676731902 676731958 676731982 676731992 676732044 676732058 676732100 676732108
676732220 676732284 676732400 676732492 676732502 676732506 676732628 676732664 676732776 676732808 676732812 676732928 676732988 676733062 676733184 676733222 676733262 676733358 676733410 676733790 676733834 676733836 676733914 676734018 676734054
676734056 676734066 676734248 676734282 676734284 676734426 676734450 676734452 676734490 676734508 676734540 676734570 676734660 676734662 676734752 676734868 676734942 676734998 676735024 676735050 676735080 676735124 676735194 676735300 676735322
676735346 676735380 676735398 676735420 676735454 676735608 676735640 676735758 676735866 676736102 676736436 676736622 676736638 676736726 676736782 676736990 676737002 676737050 676737100 676737114 676737118 676737174 676737280 676737308 676737310
676737314 676737504 676737566 676737574 676737622 676737636 676737830 676737842 676737888 676737902 676737934 676738020 676738134 676738182 676738278 676738372 676738418 676738512 676738624 676738632 676738638 676738650 676738656 676738682 676738684
676738834 676738836 676738850 676738890 676738922 676738982 676739014 676739042 676739112 676739190 676739248 676739290 676739524 676739608 676739624 676739626 676739648 676739820 676739828 676739830 676739884 676739930 676740024 676740032 676740066
676740082 676740094 676740120 676740146 676740182 676740188 676740204 676740226 676740274 676740280 676740426 676740512 676740624 676740636 676740726 676740820 676740840 676740890 676740956 676741032 676741134 676741186 676741204 676741358 676741374
676741512 676741600 676741700 676741722 676741860 676741928 676741952 676741964 676741976 676741978 676742182 676742208 676742400 676742464 676742476 676742486 676742506 676742520 676742526 676742528 676742608 676742728 676742734 676742736 676742816
676743050 676743080 676743102 676743176 676743344 676743440 676743524 676743582 676743652 676743706 676743752 676743992 676744008 676744016 676744058 676744092 676744206 676744264 676744312 676744378 676744392 676744394 676744446 676744494 676744516
676744520 676744836 676744844 676744904 676744906 676744946 676744968 676744990 676745016 676745112 676745224 676745244 676745266 676745272 676745516 676745600 676745670 676745672 676745702 676745838 676745856 676745860 676745892 676746116 676746120
676746200 676746202 676746204 676746224 676746284 676746406 676746648 676746654 676746740 676746784 676746886 676746906 676746908 676747060 676747062 676747132 676747218 676747240 676747246 676747264 676747268 676747312 676747388 676747494 676747554
676747560 676747638 676747646 676747728 676747740 676747808 676747862 676747914 676747938 676747950 676747988 676748054 676748182 676748214 676748324 676748358 676748464 676748504 676748524 676748564 676748658 676748798 676748918 676748922 676748986
676749026 676749042 676749066 676749068 676749110 676749226 676749280 676749300 676749302 676749362 676749448 676749450 676749462 676749480 676749572 676749630 676749640 676749642 676749658 676749686 676749694 676749742 676749774 676749856 676749952
676749958 676749966 676750216 676750218 676750346 676750366 676750404 676750524 676750590 676750828 676750874 676750876 676750896 676750946 676750996 676751180 676751226 676751396 676751484 676751624 676751698 676751706 676751708 676751750 676751816
676751884 676751886 676751928 676751978 676752000 676752168 676752176 676752252 676752372 676752484 676752754 676752764 676752782 676752842 676752844 676752888 676752970 676753040 676753072 676753132 676753288 676753330 676753456 676753690 676753830
676753888 676753890 676753942 676754028 676754112 676754128 676754152 676754312 676754328 676754372 676754400 676754454 676754462 676754556 676754586 676754588 676754618 676754636 676754718 676754742 676754788 676754832 676754852 676754890 676754892
676754912 676755084 676755218 676755320 676755502 676755572 676755630 676755726 676755842 676755844 676755846 676755888 676755896 676755916 676756056 676756092 676756194 676756240 676756324 676756430 676756460 676756504 676756590 676756640 676756668
676756754 676756944 676757054 676757192 676757206 676757292 676757348 676757350 676757380 676757428 676757464 676757488 676757492 676757530 676757566 676757606 676757620 676757642 676757652 676757656 676757794 676757888 676757932 676757936 676757946
676757976 676758086 676758174 676758254 676758264 676758286 676758588 676758612 676758630 676758722 676758732 676758736 676758790 676758912 676758958 676758986 676759004 676759062 676759132 676759160 676759254 676759456 676759462 676759592 676759630
676759998 676760172 676760180 676760230 676760270 676760398 676760444 676760468 676760476 676760504 676760508 676760550 676760588 676760634 676760682 676760794 676760850 676760898 676760964 676761102 676761104 676761140 676761328 676761376 676761384
676761494 676761544 676761546 676761630 676761650 676761894 676761902 676761926 676762042 676762104 676762146 676762162 676762312 676762364 676762366 676762508 676762696 676762790 676762796 676762820 676762870 676762902 676762908 676763018 676763146
676763152 676763290 676763320 676763374 676763572 676763654 676763698 676763832 676763834 676763876 676763914 676764114 676764118 676764154 676764238 676764310 676764312 676764404 676764462 676764556 676764694 676764748 676765082 676765096 676765106
676765108 676765146 676765200 676765202 676765206 676765270 676765290 676765294 676765306 676765328 676765488 676765574 676765592 676765662 676765760 676765784 676765854 676765888 676766004 676766050 676766070 676766072 676766226 676766228 676766428
676766430 676766472 676766502 676766516 676766520 676766522 676766586 676766600 676766622 676766640 676766650 676766700 676766750 676766772 676766952 676766960 676767022 676767046 676767070 676767142 676767154 676767160 676767268 676767380 676767496
676767498 676767548 676767632 676767678 676767704 676767748 676767772 676767792 676767806 676767834 676767890 676768078 676768156 676768164 676768258 676768354 676768456 676768510 676768550 676768586 676768622 676768674 676768678 676768682 676768732
676768768 676768850 676768912 676768916 676768928 676769258 676769284 676769426 676769466 676769472 676769536 676769604 676769630 676769642 676769690 676769818 676769820 676769942 676769948 676769970 676770124 676770218 676770236 676770274 676770404
676770446 676770448 676770466 676770512 676770522 676770538 676770566 676770668 676770686 676770812 676770822 676770838 676770846 676770874 676770894 676770918 676770970 676771018 676771034 676771090 676771096 676771138 676771184 676771260 676771304
676771418 676771514 676771520 676771536 676771644 676771664 676771682 676771702 676771724 676771738 676771740 676771770 676771852 676771904 676771960 676772048 676772124 676772126 676772158 676772176 676772184 676772366 676772458 676772500 676772562
676772564 676772582 676772612 676772640 676772750 676772804 676772810 676772830 676772874 676772946 676773042 676773056 676773060 676773084 676773086 676773338 676773544 676773578 676773580 676773618 676773632 676773730 676773770 676773776 676773824
676773976 676774022 676774178 676774208 676774232 676774334 676774478 676774500 676774506 676774520 676774574 676774576 676774672 676774866 676774928 676774942 676775044 676775054 676775214 676775340 676775366 676775416 676775502 676775504 676775506
676775508 676775688 676775756 676775790 676775800 676775820 676775984 676775994 676776066 676776198 676776292 676776388 676776404 676776498 676776550 676776818 676776872 676776878 676777006 676777050 676777054 676777318 676777420 676777486 676777544
676777558 676777568 676777586 676777626 676777660 676777806 676777828 676777846 676777856 676777942 676778094 676778148 676778150 676778172 676778198 676778204 676778214 676778240 676778258 676778312 676778328 676778376 676778418 676778480 676778546
676778598 676778620 676778640 676778672 676778736 676778758 676778844 676778850 676778866 676778898 676779036 676779090 676779114 676779118 676779124 676779154 676779194 676779198 676779208 676779216 676779236 676779454 676779456 676779514 676779594
676779680 676779696 676779698 676779810 676779818 676779848 676779938 676780058 676780186 676780194 676780292 676780308 676780382 676780386 676780474 676780518 676780820 676780852 676780934 676780950 676780958 676780982 676781006 676781024 676781026
676781124 676781290 676781328 676781336 676781342 676781612 676781748 676781834 676781874 676782016 676782044 676782120 676782186 676782206 676782250 676782264 676782314 676782376 676782390 676782394 676782436 676782440 676782494 676782520 676782538
676782550 676782552 676782584 676782612 676782648 676782656 676782658 676782858 676782918 676782934 676782952 676783142 676783158 676783164 676783190 676783218 676783220 676783316 676783340 676783342 676783358 676783368 676783460 676783500 676783620
676783728 676783742 676784020 676784042 676784068 676784154 676784170 676784244 676784248 676784272 676784274 676784352 676784474 676784670 676784674 676784726 676784732 676784822 676784862 676784882 676784900 676784928 676784990 676785028 676785086
676785160 676785244 676785354 676785412 676785480 676785482 676785528 676785556 676785650 676785682 676785780 676785786 676785798 676785916 676785952 676786022 676786030 676786086 676786118 676786120 676786168 676786206 676786242 676786250 676786292
676786330 676786336 676786338 676786394 676786434 676786534 676786570 676786586 676786732 676786906 676786918 676787114 676787316 676787574 676787604 676787614 676787622 676787624 676787722 676787756 676787768 676787806 676787810 676787822 676787954
676787992 676788012 676788142 676788178 676788202 676788248 676788252 676788302 676788330 676788332 676788348 676788366 676788386 676788416 676788538 676788548 676788690 676788766 676789062 676789070 676789172 676789276 676789316 676789332 676789408
676789490 676789492 676789538 676789608 676789618 676789692 676789696 676789706 676789816 676789838 676789920 676789962 676790036 676790084 676790196 676790198 676790312 676790336 676790402 676790494 676790570 676790668 676790708 676790768 676790808
676790810 676791222 676791232 676791234 676791298 676791394 676791530 676791558 676791574 676791584 676791662 676791722 676791838 676791896 676792048 676792050 676792080 676792114 676792326 676792532 676792632 676792710 676792764 676792842 676793058
676793132 676793200 676793238 676793336 676793448 676793526 676793562 676793568 676793640 676793704 676793706 676793708 676793720 676793908 676793910 676793918 676793986 676793994 676794082 676794118 676794126 676794128 676794278 676794356 676794488
676794490 676794534 676794546 676794562 676794598 676794650 676794682 676794684 676794728 676794770 676794814 676794826 676795010 676795040 676795044

Regulon: 676789678 targets
